Pathway: D-Amino acid metabolism - Ectopseudomonas composti ODT-54
KEGG pathway ecop00470
Organism: Ectopseudomonas composti ODT-54
The steps and any description are KEGG's general ones. This genome's genes are matched to them by orthology.
Only part of this genome's gene assignments is listed here.
Class: Metabolism > Metabolism of other amino acids

Reactions:
D-Glutamine => D-Glutamate. D-Glutamine + H2O <=> D-Glutamate + Ammonia (R01579, EC 3.5.1.2). Catalysed by glutaminase: glsB (L0Y47_00695).
LL-2,6-Diaminoheptanedioate <=> meso-2,6-Diaminoheptanedioate (R02735, EC 5.1.1.7). Catalysed by diaminopimelate epimerase: dapF (L0Y47_01525).
